Organism: Pisum sativum
Source: MapMan bin assignment (PLAZA 5.0)

Subgroup 1 (4):
Psat6g237280, Psat3g185000, Psat6g237080, Psat1g130120

MapMan bin: Protein modification > glycosylation > N-linked glycosylation > paucimannosidic N-glycan formation
Identifier: 18.1.1.7
Parent bin: Protein modification > glycosylation > N-linked glycosylation
Child terms with annotated genes: Protein modification > glycosylation > N-linked glycosylation > paucimannosidic N-glycan formation > beta-N-acetylhexosaminidase (HEXO) (4)
